L-methionine biosynthesis via de novo pathway in Methylomonas koyamae

Class: Amino-acid biosynthesis. Proteins placed by automatic annotation (unreviewed entries).

Sub-pathway: L-homoserine from L-aspartate
Step 1 of 3: aspartate kinase (EC 2.7.2.4). Genes: A1355_01565 (A0A177P061)
  L-aspartate + ATP = 4-phospho-L-aspartate + ADP [RHEA:23776]
Step 2 of 3: aspartate-semialdehyde dehydrogenase (EC 1.2.1.11). Genes: asd (A1355_01010, A0A177N7K5)
  L-aspartate 4-semialdehyde + phosphate + NADP(+) = 4-phospho-L-aspartate + NADPH + H(+) [RHEA:24284]
Step 3 of 3: homoserine dehydrogenase (EC 1.1.1.3). Genes: A1355_08330 (A0A177NH40)
  L-homoserine + NAD(+) = L-aspartate 4-semialdehyde + NADH + H(+) [RHEA:15757]

Sub-pathway: O-succinyl-L-homoserine from L-homoserine
Step 1 of 1: homoserine O-succinyltransferase (EC 2.3.1.46). Genes: metAS (A1355_17720, A0A177PFH2)
  L-homoserine + succinyl-CoA = O-succinyl-L-homoserine + CoA [RHEA:22008]

Sub-pathway: L-homocysteine from O-succinyl-L-homoserine
Step 1 of 1. Genes: metZ (A1355_06470, A0A177NIL3)
  O-succinyl-L-homoserine + hydrogen sulfide = L-homocysteine + succinate [RHEA:27826]

Sub-pathway: L-methionine from L-homocysteine (MetE route)
Step 1 of 1: 5-methyltetrahydropteroyltriglutamate--homocysteine S-methyltransferase (EC 2.1.1.14). Genes: metE (A1355_15400, A0A177N1X9)
  5-methyltetrahydropteroyltri-L-glutamate + L-homocysteine = tetrahydropteroyltri-L-glutamate + L-methionine [RHEA:21196]

Sub-pathway: L-methionine from L-homocysteine (MetH route)
Step 1 of 1: methionine synthase (EC 2.1.1.13). Genes: A1355_01885 (A0A177NZ90)
  (6S)-5-methyl-5,6,7,8-tetrahydrofolate + L-homocysteine = (6S)-5,6,7,8-tetrahydrofolate + L-methionine [RHEA:11172]
